Pathway: alpha-Linolenic acid metabolism - Vibrio harveyi
KEGG pathway vhr00592
Organism: Vibrio harveyi (Prokaryotes > Bacteria > other Gammaproteobacteria > Vibrio)
The steps and any description are KEGG's general ones. This genome's genes are matched to them by orthology.
Class: Metabolism > Lipid metabolism

Reactions:
- 3-Oxo-OPC8-CoA => OPC6-CoA. OPC6-CoA + Acetyl-CoA <=> CoA + 3-Oxo-OPC8-CoA (R07891, EC 2.3.1.16). Catalysed by acetyl-CoA acyltransferase: fadA (AL538_09765), fadI (AL538_04910).
- 3-Oxo-OPC6-CoA => OPC4-CoA. OPC4-CoA + Acetyl-CoA <=> CoA + 3-Oxo-OPC6-CoA (R07895, EC 2.3.1.16). Catalysed by acetyl-CoA acyltransferase: fadA, fadI.
- 3-Oxo-OPC4-CoA => (+)-7-Isojasmonic acid CoA. (+)-7-Isojasmonic acid CoA + Acetyl-CoA <=> CoA + 3-Oxo-OPC4-CoA (R07899, EC 2.3.1.16). Catalysed by acetyl-CoA acyltransferase: fadA, fadI.
